Protoporphyrin-IX biosynthesis in Pseudarthrobacter chlorophenolicus A6

Class: Porphyrin-containing compound metabolism. Proteins placed by automatic annotation (unreviewed entries).

Sub-pathway: coproporphyrinogen-III from 5-aminolevulinate
Step 1 of 4: porphobilinogen synthase (EC 4.2.1.24). Genes: Achl_2487 (B8HBR4)
  2 5-aminolevulinate = porphobilinogen + 2 H2O + H(+) [RHEA:24064]
Step 2 of 4: hydroxymethylbilane synthase (EC 2.5.1.61). Genes: hemC (Achl_2489, B8HBR6)
  4 porphobilinogen + H2O = hydroxymethylbilane + 4 NH4(+) [RHEA:13185]
Step 3 of 4: uroporphyrinogen-III synthase (EC 4.2.1.75). Genes: Achl_2488 (B8HBR5)
  hydroxymethylbilane = uroporphyrinogen III + H2O [RHEA:18965]
Step 4 of 4: uroporphyrinogen decarboxylase (EC 4.1.1.37). Genes: hemE (Achl_2494, B8HBS1)
  uroporphyrinogen III + 4 H(+) = coproporphyrinogen III + 4 CO2 [RHEA:19865]
